One subsystem of EMBL GEMs Carnobacterium alterfunditum DSM 5972 pf4, a genome-scale metabolic model of Carnobacterium alterfunditum DSM 5972 pf4: 20 reactions and 29 genes.
The model file names no subsystems; reactions are grouped by the subsystem or pathway that their identifiers have in BiGG, VMH, KEGG or MetaCyc, so a group may be only a fragment of its pathway.

1. Enolase, EC 4.2.1.11
   D-Glycerate 2-phosphate ⇌ H2O + Phosphoenolpyruvate  (cytosol)
   Genes: WP_034547515.1

2. Pyruvate kinase, EC 2.7.1.40
   ADP + H+ + Phosphoenolpyruvate → ATP + Pyruvate  (cytosol)
   Genes: WP_034548511.1

3. L-lactate dehydrogenase, EC 1.1.1.27
   L-Lactate + NAD+ ⇌ H+ + NADH + Pyruvate  (cytosol)
   Genes: WP_034547221.1

4. Pyruvate dehydrogenase, EC 2.3.1.12
   CoA + NAD+ + Pyruvate → Acetyl-CoA + CO2 + NADH  (cytosol)
   Genes: (WP_034548395.1 and WP_034548397.1 and WP_034548398.1) or (WP_034548393.1 and WP_034548395.1 and WP_034548397.1 and WP_034548398.1)

5. Glycine-cleavage complex, EC 1.8.1.4
   NAD+ + Dihydrolipolprotein → H+ + NADH + Lipoylprotein  (cytosol)
   Genes: WP_034545887.1 or WP_034548398.1

6. Phosphoglycerate mutase, EC 5.4.2.12
   D-Glycerate 2-phosphate ⇌ 3-Phospho-D-glycerate  (cytosol)
   Genes: WP_034545601.1

7. Phosphoglycerate kinase, EC 2.7.2.3
   3-Phospho-D-glycerate + ATP ⇌ 3-Phospho-D-glyceroyl phosphate + ADP  (cytosol)
   Genes: WP_034547509.1

8. Glyceraldehyde-3-phosphate dehydrogenase, EC 1.2.1.59
   Glyceraldehyde 3-phosphate + NAD+ + Phosphate ⇌ 3-Phospho-D-glyceroyl phosphate + H+ + NADH  (cytosol)
   Genes: WP_034547507.1 or WP_034547611.1 or WP_034547629.1

9. Fructose-bisphosphate aldolase, EC 4.1.2.13
   D-Fructose 1,6-bisphosphate ⇌ Dihydroxyacetone phosphate + Glyceraldehyde 3-phosphate  (cytosol)
   Genes: WP_034546389.1 or WP_034547339.1

10. Triose-phosphate isomerase, EC 5.3.1.1
   Dihydroxyacetone phosphate ⇌ Glyceraldehyde 3-phosphate  (cytosol)
   Genes: WP_034547511.1

11. Fructose-bisphosphatase, EC 3.1.3.11
   D-Fructose 1,6-bisphosphate + H2O → D-Fructose 6-phosphate + Phosphate  (cytosol)
   Genes: WP_034547531.1

12. Phosphofructokinase, EC 2.7.1.11
   ATP + D-Fructose 6-phosphate → ADP + D-Fructose 1,6-bisphosphate + H+  (cytosol)
   Genes: WP_034546384.1 or WP_034548510.1

13. Glucose-6-phosphate isomerase, EC 5.3.1.9
   D-Glucose 6-phosphate ⇌ D-Fructose 6-phosphate  (cytosol)
   Genes: WP_034547722.1

14. Glucose-6-phosphate phosphatase, EC 3.1.3.9
   D-Glucose 6-phosphate + H2O → D-Glucose + Phosphate  (cytosol)
   Genes: WP_034546084.1

15. Hexokinase (D-glucose:ATP), EC 2.7.1.2
   ATP + D-Glucose → ADP + D-Glucose 6-phosphate + H+  (cytosol)
   Genes: WP_034548795.1

16. 1,4-alpha-glucan branching enzyme (glycogen -> bglycogen), EC 2.4.1.18
   Glycogen → Branching glycogen  (cytosol)
   Genes: WP_034548890.1

17. Glycogen phosphorylase, EC 2.4.1.1
   Branching glycogen + Phosphate → D-Glucose 1-phosphate  (cytosol)
   Genes: WP_034545839.1

18. Glucose-1-phosphate adenylyltransferase, EC 2.7.7.27
   ATP + D-Glucose 1-phosphate + H+ → ADPglucose + Diphosphate  (cytosol)
   Genes: WP_034545844.1 or WP_034545847.1 or WP_034547489.1

19. Glycogen synthase (ADPGlc), EC 2.4.1.21
   ADPglucose → ADP + Glycogen + H+  (cytosol)
   Genes: WP_034545213.1 or WP_034545841.1

20. Glycogen phosphorylase
   Glycogen + Phosphate → D-Glucose 1-phosphate  (cytosol)
   Genes: WP_034545839.1 or WP_034548890.1

Genes: WP_034547515.1, WP_034546389.1, WP_034547339.1, WP_034547531.1, WP_034546084.1, WP_034547507.1, WP_034547611.1, WP_034547629.1, WP_034545887.1, WP_034548398.1, WP_034548890.1, WP_034545839.1, WP_034545213.1, WP_034545841.1, WP_034545844.1, WP_034545847.1, WP_034547489.1, WP_034548795.1, WP_034547221.1, WP_034548395.1, WP_034548397.1, WP_034548393.1, WP_034546384.1, WP_034548510.1, WP_034547722.1, WP_034547509.1, WP_034545601.1, WP_034548511.1, WP_034547511.1

Subsystem: Glycolysis / Gluconeogenesis